Organism: Methyloversatilis universalis FAM5
Category: Metabolite Pathway / Metabolic
Propagated by homology from SMP0000835

## Reactions among these elements
1. 2-Aminoacrylic acid => 2-iminopropanoate
2. 2-iminopropanoate + Water + Hydrogen Ion => Ammonium + Pyruvic acid

## Compounds and other labels in the diagram
(1S,2R)-1-C-(indol-3-yl)glycerol 3-phosphate; 1-(o-carboxyphenylamino)-1'-deoxyribulose 5'-phosphate; 2-Aminoacrylic acid; 2-Aminobenzoic acid; 2-iminopropanoate; Acetyl-CoA; Ammonium; Chorismate; D-Glutamine; D-Glyceraldehyde 3-phosphate; Indole; L-Glutamic acid; L-Glutamine; L-Serine; L-Tryptophan;  N-(5-phosphoribosyl)-anthranilate; NAD; NADH; Phosphoribosyl pyrophosphate; Pyruvic acid

## Summary
The biosynthesis of L-tryptophan begins with L-glutamine interacting with a chorismate through a anthranilate synthase which results in a L-glutamic acid, a pyruvic acid, a hydrogen ion and a 2-aminobenzoic acid. The aminobenzoic acid interacts with a phosphoribosyl pyrophosphate through an anthranilate synthase component II resulting in a pyrophosphate and a N-(5-phosphoribosyl)-anthranilate. The latter compound is then metabolized by an indole-3-glycerol phosphate synthase / phosphoribosylanthranilate isomerase resulting in a 1-(o-carboxyphenylamino)-1-deoxyribulose 5'-phosphate. This compound then interacts with a hydrogen ion through a indole-3-glycerol phosphate synthase / phosphoribosylanthranilate isomerase resulting in the release of carbon dioxide, a water molecule and a (1S,2R)-1-C-(indol-3-yl)glycerol 3-phosphate. The latter compound then interacts with a D-glyceraldehyde 3-phosphate and an Indole. The indole interacts with an L-serine through a tryptophan synthase, β subunit dimer resulting in a water molecule and an L-tryptophan. The metabolism of L-tryptophan starts with L-tryptophan being dehydrogenated by a tryptophanase / L-cysteine desulfhydrase resulting in the release of a hydrogen ion, an Indole and a 2-aminoacrylic acid. The latter compound is isomerized into a 2-iminopropanoate. This compound then interacts with a water molecule and a hydrogen ion spontaneously resulting in the release of an Ammonium and a pyruvic acid. The pyruvic acid then interacts with a coenzyme A through a NAD driven pyruvate dehydrogenase complex resulting in the release of a NADH, a carbon dioxide and an Acetyl-CoA

Pathway: Tryptophan Metabolism (SMP0399151, PW410074)